Amino sugar and nucleotide sugar metabolism - Streptomyces stoeckheimensis
KEGG pathway ssto00520
Organism: Streptomyces stoeckheimensis (Prokaryotes > Bacteria > Actinomycetota > Streptomyces)
The steps and any description are KEGG's general ones. This genome's genes are matched to them by orthology.
Only part of this genome's gene assignments is listed here.
Class: Metabolism > Glycan biosynthesis and metabolism

UDP-GlcNAc biosynthesis, prokaryotes, Fru-6P => UDP-GlcNAc (module M00909, complete in this genome):
1. D-Fructose 6-phosphate => D-Glucosamine 6-phosphate. Reaction R00768.
2. D-Glucosamine 6-phosphate <=> alpha-D-Glucosamine 1-phosphate. Reaction R02060.
3. alpha-D-Glucosamine 1-phosphate => N-Acetyl-alpha-D-glucosamine 1-phosphate. Acetyl-CoA + alpha-D-Glucosamine 1-phosphate <=> CoA + N-Acetyl-alpha-D-glucosamine 1-phosphate (R05332, EC 2.3.1.157). Catalysed by bifunctional UDP-N-acetylglucosamine pyrophosphorylase / glucosamine-1-phosphate N-acetyltransferase: glmU (ACE1OC_24735).
4. N-Acetyl-alpha-D-glucosamine 1-phosphate => UDP-N-acetyl-alpha-D-glucosamine. UTP + N-Acetyl-alpha-D-glucosamine 1-phosphate <=> Diphosphate + UDP-N-acetyl-alpha-D-glucosamine (R00416, EC 2.7.7.23). Catalysed by bifunctional UDP-N-acetylglucosamine pyrophosphorylase / glucosamine-1-phosphate N-acetyltransferase: glmU.

UDP-Glc biosynthesis, Glc => UDP-Glc (module M00549, partly present):
1. alpha-D-Glucose => alpha-D-Glucose 6-phosphate. ATP + alpha-D-Glucose <=> ADP + alpha-D-Glucose 6-phosphate (R01786, EC 2.7.1.2). Catalysed by glucokinase: ACE1OC_08825. Alternatively: Polyphosphate + alpha-D-Glucose <=> Polyphosphate + alpha-D-Glucose 6-phosphate (R02189, EC 2.7.1.63). Catalysed by polyphosphate glucokinase: ppgK (ACE1OC_14920).
2. alpha-D-Glucose 6-phosphate <=> D-Glucose 1-phosphate. Reaction R00959.
3. D-Glucose 1-phosphate <=> UDP-glucose. UTP + D-Glucose 1-phosphate <=> Diphosphate + UDP-glucose (R00289, EC 2.7.7.9). Catalysed by UTP--glucose-1-phosphate uridylyltransferase: galU (ACE1OC_24365).

Further reactions:
1,6-Anhydro-N-acetyl-beta-muramate => N-Acetylmuramic acid 6-phosphate. ATP + 1,6-Anhydro-N-acetyl-beta-muramate + H2O <=> ADP + N-Acetylmuramic acid 6-phosphate (R12755, EC 2.7.1.170). Catalysed by anhydro-N-acetylmuramic acid kinase: ACE1OC_37805.
D-Mannose 1-phosphate <=> GDP-mannose. GTP + D-Mannose 1-phosphate <=> Diphosphate + GDP-mannose (R00885, EC 2.7.7.13). Catalysed by mannose-1-phosphate guanylyltransferase: ACE1OC_25095.
alpha-D-Galactose => alpha-D-Galactose 1-phosphate. ATP + alpha-D-Galactose <=> ADP + alpha-D-Galactose 1-phosphate (R01092, EC 2.7.1.6). Catalysed by galactokinase: galK (ACE1OC_05910).
UDP-N-acetyl-alpha-D-glucosamine <=> UDP-N-acetyl-D-mannosamine (R00420, EC 5.1.3.14). Catalysed by UDP-N-acetylglucosamine 2-epimerase (non-hydrolysing): wecB (ACE1OC_01680).
N-Acetyl-D-glucosamine 6-phosphate => D-Glucosamine 6-phosphate. N-Acetyl-D-glucosamine 6-phosphate + H2O <=> D-Glucosamine 6-phosphate + Acetate (R02059, EC 3.5.1.25). Catalysed by N-acetylglucosamine-6-phosphate deacetylase: nagA (ACE1OC_22580).
Chitosan => D-Glucosaminide. Chitosan + H2O <=> D-Glucosaminide + Chitosan (R02833, EC 3.2.1.132). Catalysed by chitosanase: ACE1OC_07150.
Chitobiose => N-Acetyl-D-glucosamine. Chitobiose + H2O <=> 2 N-Acetyl-D-glucosamine (R00022, EC 3.2.1.52). Catalysed by hexosaminidase: ACE1OC_25520.
N-Acetylmuramic acid 6-phosphate <=> N-Acetyl-D-glucosamine 6-phosphate. (R)-Lactate + N-Acetyl-D-glucosamine 6-phosphate <=> N-Acetylmuramic acid 6-phosphate + H2O (R08555, EC 4.2.1.126). Catalysed by N-acetylmuramic acid 6-phosphate etherase: murQ (ACE1OC_22775).
alpha-D-Glucose 6-phosphate <=> beta-D-Fructose 6-phosphate (R02740, EC 5.3.1.9). Catalysed by glucose-6-phosphate isomerase: pgi (ACE1OC_30610).
alpha-D-Glucose 6-phosphate <=> D-Fructose 6-phosphate (R13199, EC 5.3.1.9). Catalysed by glucose-6-phosphate isomerase: pgi.
D-Glucose => alpha-D-Glucose 6-phosphate. Protein N(pi)-phospho-L-histidine + D-Glucose <=> Protein histidine + alpha-D-Glucose 6-phosphate (R02738, EC 2.7.1.199). Catalysed by maltose/glucose PTS system EIICB component: malX (ACE1OC_02410).

Modules complete in this genome:
UDP-Gal biosynthesis, Gal => UDP-Gal (M00554)
UDP-GlcNAc biosynthesis, prokaryotes, Fru-6P => UDP-GlcNAc (M00909)
UDP-MurNAc biosynthesis, Fru-6P => UDP-MurNAc (M00995)
GDP-Man biosynthesis, Fru-6P => GDP-Man (M01000)
